Clusters of the STRING functional association network
Organism: Providencia rettgeri

Sulfate transport: cysA_2, cysW_1, cysT_1, cysP, sbp_2
Structural constituent of ribosome: rpsP, rpsB, rpsI, rplM, rpsO, rpsF
ABC transporters, and Transmembrane transport: APC12120.1, APC12121.1, ecfT, ecfA1_1, ecfA1_2
Methionine transmembrane transporter activity, and NlpA lipoprotein: metQ_1, metN_1, metI_1, metN_2, metI_2, metQ_2
Cysteine and methionine metabolism: metA, metH, mdeA_1, metE, serB, metC_1, ahcY, luxS, sseA, sdaB, sdaC_2, ydiO, hhaIM, xecA1, dcyD_1, msrC, sdaA, cysK, metK, metC_2, dcyD_2, metC_3, mtnN, mdeA_2, dsdA, metF, metB, APC14020.1, cysE
Homoserine metabolic process, and S-methyltransferase activity: metA, metH, mdeA_1, metE, metC_1, ahcY, sseA, xecA1, dcyD_1, msrC, metK, metC_2, dcyD_2, metC_3, mdeA_2, metF, metB
Methionine metabolic process, and Cys/Met metabolism, pyridoxal phosphate-dependent enzyme: metA, metH, mdeA_1, ahcY, xecA1, metF, metB
Transsulfuration: metC_1, sseA, metC_2, dcyD_2, metC_3
Mixed, incl. Serine dehydratase beta chain, and Cysteine biosynthetic process from serine: serB, sdaB, sdaA, cysK, dsdA, APC14020.1, cysE
Mixed, incl. Telomere recombination, and Zinc finger, C4 DksA/TraR-type: ybiI, yjcF, APC10855.1, tsaC_1, APC12011.1, yhbJ, rnk, APC13874.1, tsaC_2, topA_2
Mixed, incl. Zinc finger, C4 DksA/TraR-type, and Positive regulation of catabolic process: ybiI, yjcF, APC10855.1, yhbJ, rnk
Telomere recombination, and DNA topoisomerase, type IA, zn finger: tsaC_1, APC12011.1, APC13874.1, tsaC_2, topA_2
Mixed, incl. Iron-sulfur cluster assembly, and 2Fe-2S: APC09775.1, ytfE, norV, norR, nfuA, opuD, antA, pobB, iscA_1, sufB, sufC, sufD, sufS_1, sufE, ompW, ndh, iscX, fdx, hscA, hscB, iscA_2, iscU, iscS, iscR, suhB, hmp, sufS_2, eco, APC12647.1, APC12648.1, hcr, hcp, APC13062.1, erpA, csdA, csdE, djlA, cbh_1, nsrR, cyaY, fpr
Iron-sulfur cluster assembly, and 2Fe-2S: APC09775.1, ytfE, norV, norR, nfuA, opuD, antA, pobB, iscA_1, sufB, sufC, sufD, sufS_1, sufE, ndh, iscX, fdx, hscA, hscB, iscA_2, iscU, iscS, iscR, hmp, sufS_2, hcr, hcp, APC13062.1, erpA, csdA, csdE, djlA, nsrR, cyaY, fpr
Iron-sulfur cluster assembly, and Selenocysteine lyase activity: nfuA, iscA_1, sufB, sufC, sufD, sufS_1, sufE, iscX, fdx, hscA, hscB, iscA_2, iscU, iscS, iscR, sufS_2, APC13062.1, erpA, csdA, csdE, djlA, cyaY
Iron-sulfur cluster assembly, and Transcription regulator Rrf2: nfuA, iscX, fdx, hscA, hscB, iscA_2, iscU, iscS, iscR, APC13062.1, erpA, djlA, cyaY
Iron-sulfur cluster assembly: iscX, fdx, hscA, hscB, iscU, iscS, cyaY
Iron-sulfur cluster assembly complex, and Selenocysteine lyase activity: sufB, sufC, sufD, sufS_1, sufS_2
2Fe-2S, and Response to nitrosative stress: APC09775.1, ytfE, norV, norR, opuD, antA, pobB, hmp, hcr, hcp, nsrR
Mixed, incl. Response to nitrosative stress, and Glycine betaine catabolic process: ytfE, norV, norR, hmp, hcr, hcp
Mixed, incl. Peptidase regulator activity, and Inositol phosphate phosphatase activity: ompW, suhB, eco, APC12647.1, APC12648.1, cbh_1
Phosphotransferase system (PTS), and Starch and sucrose metabolism: bglB_1, bglB_2, bglF_1, bglG, mak, fruA_1, lacC_1, fruB_1, APC10886.1, yniC, manA, manX_1, manY, manZ_1, lacC_2, yfbT, mtlD, mtlA, ptsH, ptsI_1, crr, fruB_2, nagA_3, manX_2, manZ_2, agaC, levE, agaS, kbaZ, srlR_1, fruB_3, lacC_3, fruA_2, kdgK_2, sacA, chbG, chbF, chbA, chbC, chbB, ptsI_2, licT, bglF_2, bglH, licR, ptsN, ptsO, APC13430.1
Phosphotransferase system (PTS), and PRD domain: bglB_1, bglB_2, bglF_1, bglG, fruA_1, lacC_1, fruB_1, APC10886.1, yniC, lacC_2, yfbT, mtlD, mtlA, ptsH, ptsI_1, crr, fruB_2, fruB_3, lacC_3, fruA_2, chbG, chbF, chbA, chbC, chbB, ptsI_2, licT, bglF_2, bglH, licR, ptsN, ptsO, APC13430.1
Phosphotransferase system (PTS), and Haloacid dehalogenase-like hydrolase: fruA_1, lacC_1, fruB_1, yniC, lacC_2, yfbT, mtlD, mtlA, ptsH, ptsI_1, crr, fruB_2, fruB_3, lacC_3, fruA_2, ptsI_2, licR, ptsN, ptsO
Phosphotransferase system (PTS): fruA_1, lacC_1, fruB_1, lacC_2, ptsH, ptsI_1, crr, fruB_3, lacC_3, fruA_2, licR
Fructose transmembrane transport, and Phosphofructokinase activity: fruA_1, lacC_1, fruB_1, fruB_3, lacC_3, fruA_2
Haloacid dehalogenase-like hydrolase, and PTS EIIA type-2 domain: yniC, yfbT, mtlD, mtlA, fruB_2
Starch and sucrose metabolism, and CAT RNA binding domain: bglB_1, bglB_2, bglF_1, bglG, APC10886.1, chbG, chbF, chbA, chbC, chbB, licT, bglF_2, bglH, APC13430.1
Phosphotransferase system, EIIB: bglF_1, bglG, APC10886.1, bglF_2, APC13430.1
Mixed, incl. L28p-like, and Zinc-binding ribosomal protein: rpsT, rpsU, rpmG, rpmB, rpmH
Starch and sucrose metabolism: chbF, chbA, chbC, chbB, bglH
Galactose metabolism, and Fructose and mannose metabolism: mak, manA, manX_1, manY, manZ_1, nagA_3, manX_2, manZ_2, agaC, levE, agaS, kbaZ, srlR_1, kdgK_2, sacA
Galactose metabolism: nagA_3, manX_2, manZ_2, agaC, levE
Fructose and mannose metabolism: mak, manA, manX_1, manY, manZ_1, kdgK_2, sacA
Mixed, incl. Amino sugar metabolic process, and ROK family: nagK, glmS, glmU, murP, murQ_1, murR_1, nagC_1, nagA_1, nagB_1, ptsG, nagB_2, nagA_2, nagC_2, murQ_2, cutC, nagC_3, nanE, nanK, sglT_1, tabA, ybbH_3, nanA, glmM, nagC_4
Amino sugar metabolic process, and ROK family: nagK, glmS, glmU, murP, murQ_1, murR_1, nagC_1, nagA_1, nagB_1, ptsG, nagB_2, nagA_2, nagC_2, murQ_2, cutC, nagC_3, glmM, nagC_4
ROK family, and N-acetylmuramic acid metabolic process: nagK, murP, murQ_1, murR_1, nagC_1, ptsG, nagC_2, murQ_2, nagC_3, nagC_4
N-acetylmuramic acid metabolic process, and Glucose permease domain IIB: nagK, murP, murQ_1, ptsG, murQ_2
N-acetylglucosamine metabolic process, and GlmS/AgaS, SIS domain 1: glmS, glmU, nagA_1, nagB_1, nagB_2, nagA_2, glmM
N-acetylneuraminate catabolic process, and ROK family: nanE, nanK, sglT_1, tabA, nanA
